# MLOC_56075 targets

Organism: Hordeum vulgare
Source: PlantRegMap
Method: promoter scan with the factor's binding motif, no further support

Genes with the motif in their promoter (1451):
EPlHVUG00000000438, MLOC_10023, MLOC_10117, MLOC_10126, MLOC_10137, MLOC_10199, MLOC_10347, MLOC_10389, MLOC_10435, MLOC_10457, MLOC_10481, MLOC_10517, MLOC_10541, MLOC_1061, MLOC_10643, MLOC_10647, MLOC_10656, MLOC_1077, MLOC_10839, MLOC_10933, MLOC_10962, MLOC_11010, MLOC_11066, MLOC_11078, MLOC_11100,
MLOC_11225, MLOC_11268, MLOC_11273, MLOC_11317, MLOC_11336, MLOC_11448, MLOC_11464, MLOC_11562, MLOC_11570, MLOC_11591, MLOC_11607, MLOC_11648, MLOC_11663, MLOC_11705, MLOC_11707, MLOC_11708, MLOC_11734, MLOC_11743, MLOC_11744, MLOC_11777, MLOC_11785, MLOC_11786, MLOC_11874, MLOC_11974, MLOC_12009,
MLOC_12017, MLOC_12034, MLOC_12105, MLOC_12146, MLOC_12185, MLOC_12194, MLOC_12202, MLOC_12225, MLOC_12242, MLOC_12263, MLOC_12285, MLOC_12286, MLOC_12307, MLOC_12333, MLOC_12432, MLOC_12439, MLOC_12543, MLOC_12577, MLOC_12654, MLOC_12712, MLOC_12790, MLOC_12796, MLOC_12803, MLOC_12950, MLOC_12963,
MLOC_13014, MLOC_13015, MLOC_13080, MLOC_13099, MLOC_13165, MLOC_13170, MLOC_13317, MLOC_13358, MLOC_13368, MLOC_13376, MLOC_13385, MLOC_13410, MLOC_13446, MLOC_13480, MLOC_13572, MLOC_13623, MLOC_13626, MLOC_13656, MLOC_13746, MLOC_13785, MLOC_13796, MLOC_13800, MLOC_13910, MLOC_13936, MLOC_13960,
MLOC_13995, MLOC_14097, MLOC_14115, MLOC_14162, MLOC_14178, MLOC_14192, MLOC_14249, MLOC_14378, MLOC_14423, MLOC_14476, MLOC_14635, MLOC_14696, MLOC_14773, MLOC_14775, MLOC_14954, MLOC_15021, MLOC_15034, MLOC_15065, MLOC_15082, MLOC_1509, MLOC_15161, MLOC_15181, MLOC_15275, MLOC_15335, MLOC_15450,
MLOC_15597, MLOC_15697, MLOC_15713, MLOC_15831, MLOC_15937, MLOC_15954, MLOC_16004, MLOC_16007, MLOC_16056, MLOC_16246, MLOC_16293, MLOC_16402, MLOC_16514, MLOC_16526, MLOC_16571, MLOC_16614, MLOC_16684, MLOC_16719, MLOC_16743, MLOC_16818, MLOC_16846, MLOC_16929, MLOC_16945, MLOC_17012, MLOC_17022,
MLOC_1705, MLOC_17077, MLOC_17139, MLOC_17157, MLOC_17297, MLOC_17320, MLOC_17358, MLOC_17399, MLOC_17450, MLOC_17518, MLOC_17532, MLOC_17564, MLOC_17603, MLOC_17646, MLOC_17678, MLOC_17680, MLOC_17721, MLOC_17764, MLOC_17775, MLOC_17779, MLOC_17850, MLOC_17860, MLOC_17939, MLOC_18099, MLOC_18160,
MLOC_18182, MLOC_18184, MLOC_18188, MLOC_18224, MLOC_18257, MLOC_18267, MLOC_18280, MLOC_18343, MLOC_18353, MLOC_18399, MLOC_18401, MLOC_18441, MLOC_18515, MLOC_18537, MLOC_18560, MLOC_18750, MLOC_18865, MLOC_18886, MLOC_18904, MLOC_18924, MLOC_18956, MLOC_18972, MLOC_19043, MLOC_19100, MLOC_19111,
MLOC_19124, MLOC_19340, MLOC_19457, MLOC_19643, MLOC_19666, MLOC_19715, MLOC_19799, MLOC_19814, MLOC_19825, MLOC_19902, MLOC_19966, MLOC_19988, MLOC_20004, MLOC_20083, MLOC_20113, MLOC_20244, MLOC_20306, MLOC_20326, MLOC_20462, MLOC_20479, MLOC_2050, MLOC_20862, MLOC_209, MLOC_20998, MLOC_21032,
MLOC_21049, MLOC_21098, MLOC_21127, MLOC_21153, MLOC_2119, MLOC_21293, MLOC_21297, MLOC_21425, MLOC_21438, MLOC_21459, MLOC_21507, MLOC_21535, MLOC_21551, MLOC_21599, MLOC_21615, MLOC_21822, MLOC_21990, MLOC_22037, MLOC_22042, MLOC_22078, MLOC_22146, MLOC_22356, MLOC_22377, MLOC_22410, MLOC_22426,
MLOC_22542, MLOC_22581, MLOC_22649, MLOC_23088, MLOC_23109, MLOC_23368, MLOC_23394, MLOC_23451, MLOC_2356, MLOC_2366, MLOC_23728, MLOC_23836, MLOC_24056, MLOC_24113, MLOC_24130, MLOC_24191, MLOC_24252, MLOC_24279, MLOC_24304, MLOC_24308, MLOC_24441, MLOC_24657, MLOC_24700, MLOC_24707, MLOC_24846,
MLOC_24962, MLOC_25126, MLOC_25148, MLOC_25150, MLOC_25161, MLOC_25695, MLOC_25825, MLOC_25978, MLOC_26037, MLOC_26110, MLOC_26211, MLOC_26274, MLOC_26313, MLOC_26380, MLOC_26396, MLOC_2666, MLOC_26759, MLOC_26813, MLOC_2683, MLOC_26937, MLOC_2695, MLOC_27154, MLOC_2722, MLOC_27363, MLOC_2737,
MLOC_27580, MLOC_27762, MLOC_27851, MLOC_27885, MLOC_27901, MLOC_27932, MLOC_28195, MLOC_2856, MLOC_28718, MLOC_288, MLOC_28824, MLOC_29137, MLOC_29361, MLOC_2950, MLOC_29559, MLOC_2968, MLOC_29862, MLOC_30166, MLOC_30249, MLOC_3091, MLOC_30939, MLOC_3103, MLOC_31098, MLOC_31107, MLOC_31223,
MLOC_31460, MLOC_316, MLOC_31669, MLOC_3173, MLOC_31965, MLOC_32012, MLOC_32344, MLOC_32567, MLOC_326, MLOC_32662, MLOC_32710, MLOC_32718, MLOC_33074, MLOC_33144, MLOC_33179, MLOC_33190, MLOC_33219, MLOC_33388, MLOC_33482, MLOC_33730, MLOC_33780, MLOC_33798, MLOC_33856, MLOC_33875, MLOC_33896,
MLOC_33910, MLOC_34047, MLOC_34340, MLOC_34460, MLOC_34594, MLOC_34643, MLOC_34695, MLOC_34722, MLOC_3474, MLOC_34812, MLOC_34822, MLOC_34862, MLOC_3492, MLOC_34923, MLOC_34982, MLOC_35261, MLOC_35275, MLOC_35322, MLOC_35805, MLOC_36203, MLOC_36299, MLOC_36343, MLOC_36382, MLOC_36415, MLOC_36443,
MLOC_36460, MLOC_36477, MLOC_3653, MLOC_36572, MLOC_36573, MLOC_36617, MLOC_36618, MLOC_36621, MLOC_36625, MLOC_36631, MLOC_36721, MLOC_36726, MLOC_36734, MLOC_36752, MLOC_3678, MLOC_36790, MLOC_36825, MLOC_36826, MLOC_36840, MLOC_36879, MLOC_36880, MLOC_36898, MLOC_36930, MLOC_37013, MLOC_37030,
MLOC_37032, MLOC_37046, MLOC_37060, MLOC_37196, MLOC_3720, MLOC_37257, MLOC_37268, MLOC_37297, MLOC_3735, MLOC_37353, MLOC_37360, MLOC_37419, MLOC_37433, MLOC_37547, MLOC_37550, MLOC_37551, MLOC_37580, MLOC_37581, MLOC_37629, MLOC_37664, MLOC_37741, MLOC_37761, MLOC_37791, MLOC_37800, MLOC_37816,
MLOC_37882, MLOC_37925, MLOC_37944, MLOC_37997, MLOC_37998, MLOC_38074, MLOC_38080, MLOC_38205, MLOC_38231, MLOC_38269, MLOC_38270, MLOC_38273, MLOC_38318, MLOC_38334, MLOC_38368, MLOC_38460, MLOC_3855, MLOC_38560, MLOC_38572, MLOC_38613, MLOC_38633, MLOC_38639, MLOC_38703, MLOC_38740, MLOC_38951,
MLOC_39000, MLOC_39048, MLOC_39076, MLOC_39179, MLOC_39185, MLOC_39205, MLOC_39217, MLOC_39401, MLOC_3945, MLOC_39510, MLOC_3954, MLOC_39569, MLOC_3965, MLOC_39726, MLOC_3974, MLOC_39795, MLOC_39859, MLOC_39907, MLOC_39917, MLOC_3994, MLOC_39971, MLOC_40064, MLOC_40112, MLOC_40219, MLOC_40220,
MLOC_40261, MLOC_40279, MLOC_4063, MLOC_40821, MLOC_40906, MLOC_4128, MLOC_41281, MLOC_41312, MLOC_41520, MLOC_41703, MLOC_41819, MLOC_4183, MLOC_4214, MLOC_42238, MLOC_4231, MLOC_4239, MLOC_42425, MLOC_42499, MLOC_42539, MLOC_4276, MLOC_43022, MLOC_43042, MLOC_43077, MLOC_43156, MLOC_43163,
MLOC_43168, MLOC_43327, MLOC_43331, MLOC_43339, MLOC_4339, MLOC_43439, MLOC_43452, MLOC_43555, MLOC_43558, MLOC_43575, MLOC_43603, MLOC_4371, MLOC_43713, MLOC_43780, MLOC_43795, MLOC_43798, MLOC_43822, MLOC_43828, MLOC_43830, MLOC_43850, MLOC_43857, MLOC_43868, MLOC_43879, MLOC_439, MLOC_43909,
MLOC_43918, MLOC_4394, MLOC_43947, MLOC_44024, MLOC_44053, MLOC_44121, MLOC_44133, MLOC_44143, MLOC_44166, MLOC_44213, MLOC_44229, MLOC_44251, MLOC_44285, MLOC_44326, MLOC_44336, MLOC_44370, MLOC_44385, MLOC_44400, MLOC_44419, MLOC_44423, MLOC_44486, MLOC_44488, MLOC_44509, MLOC_4452, MLOC_44528,
MLOC_44563, MLOC_44617, MLOC_44618, MLOC_44678, MLOC_4483, MLOC_44830, MLOC_4492, MLOC_44971, MLOC_45012, MLOC_45051, MLOC_45120, MLOC_45400, MLOC_45437, MLOC_4557, MLOC_45635, MLOC_45679, MLOC_45782, MLOC_45955, MLOC_46004, MLOC_46016, MLOC_46399, MLOC_46407, MLOC_46621, MLOC_4665, MLOC_4668,
MLOC_4670, MLOC_4680, MLOC_46989, MLOC_47103, MLOC_4724, MLOC_47307, MLOC_47456, MLOC_47469, MLOC_4763, MLOC_47770, MLOC_4792, MLOC_48036, MLOC_48157, MLOC_4818, MLOC_48231, MLOC_4828, MLOC_48282, MLOC_48315, MLOC_48354, MLOC_48455, MLOC_4865, MLOC_48708, MLOC_48801, MLOC_48820, MLOC_4937,
MLOC_49593, MLOC_497, MLOC_50052, MLOC_50376, MLOC_50536, MLOC_50607, MLOC_50633, MLOC_50679, MLOC_50847, MLOC_50878, MLOC_50917, MLOC_50968, MLOC_50975, MLOC_50998, MLOC_51002, MLOC_5109, MLOC_51094, MLOC_51122, MLOC_51154, MLOC_51164, MLOC_5122, MLOC_51224, MLOC_51254, MLOC_51294, MLOC_51298,
MLOC_51377, MLOC_51415, MLOC_51487, MLOC_51578, MLOC_51581, MLOC_51588, MLOC_51592, MLOC_51708, MLOC_5176, MLOC_5178, MLOC_5182, MLOC_51834, MLOC_51913, MLOC_51936, MLOC_51938, MLOC_51954, MLOC_5200, MLOC_52013, MLOC_5202, MLOC_52024, MLOC_52070, MLOC_52075, MLOC_5212, MLOC_5218, MLOC_52252,
MLOC_52290, MLOC_52314, MLOC_52321, MLOC_52327, MLOC_52356, MLOC_52432, MLOC_52437, MLOC_52532, MLOC_52574, MLOC_52603, MLOC_52605, MLOC_52632, MLOC_52666, MLOC_5269, MLOC_52702, MLOC_52711, MLOC_52764, MLOC_52826, MLOC_52893, MLOC_52911, MLOC_53003, MLOC_53022, MLOC_53112, MLOC_53204, MLOC_53211,
MLOC_53271, MLOC_53280, MLOC_53283, MLOC_53309, MLOC_53321, MLOC_53327, MLOC_53351, MLOC_53352, MLOC_53358, MLOC_53363, MLOC_53451, MLOC_53476, MLOC_53485, MLOC_53489, MLOC_53531, MLOC_53533, MLOC_53538, MLOC_53578, MLOC_5359, MLOC_53590, MLOC_53764, MLOC_53767, MLOC_53826, MLOC_53863, MLOC_53869,
MLOC_53882, MLOC_53961, MLOC_53969, MLOC_53985, MLOC_54014, MLOC_5402, MLOC_5403, MLOC_54032, MLOC_54104, MLOC_54136, MLOC_54145, MLOC_54177, MLOC_54279, MLOC_54283, MLOC_54296, MLOC_54297, MLOC_54361, MLOC_54382, MLOC_54392, MLOC_5441, MLOC_5444, MLOC_54466, MLOC_54510, MLOC_54560, MLOC_54619,
MLOC_54673, MLOC_54747, MLOC_54795, MLOC_54802, MLOC_54858, MLOC_54885, MLOC_54908, MLOC_54925, MLOC_54929, MLOC_54942, MLOC_54986, MLOC_54993, MLOC_5502, MLOC_55039, MLOC_5504, MLOC_55107, MLOC_55150, MLOC_55155, MLOC_55175, MLOC_55210, MLOC_55297, MLOC_55324, MLOC_55326, MLOC_55380, MLOC_55396,
MLOC_55415, MLOC_55416, MLOC_55427, MLOC_55457, MLOC_55495, MLOC_55595, MLOC_55637, MLOC_55733, MLOC_55804, MLOC_55839, MLOC_55909, MLOC_55923, MLOC_55926, MLOC_55949, MLOC_55962, MLOC_55971, MLOC_55987, MLOC_56112, MLOC_56149, MLOC_56151, MLOC_56330, MLOC_56339, MLOC_56387, MLOC_56464, MLOC_56470,
MLOC_56472, MLOC_56480, MLOC_56524, MLOC_56536, MLOC_56578, MLOC_56579, MLOC_56595, MLOC_56597, MLOC_56629, MLOC_56633, MLOC_56652, MLOC_56778, MLOC_56817, MLOC_56832, MLOC_56865, MLOC_56904, MLOC_56950, MLOC_57016, MLOC_57161, MLOC_57168, MLOC_57199, MLOC_57228, MLOC_57243, MLOC_57266, MLOC_57411,
MLOC_57414, MLOC_57467, MLOC_57516, MLOC_57621, MLOC_57684, MLOC_57715, MLOC_57752, MLOC_57772, MLOC_57775, MLOC_57816, MLOC_57877, MLOC_57925, MLOC_57938, MLOC_57966, MLOC_57974, MLOC_58032, MLOC_5805, MLOC_58086, MLOC_58106, MLOC_58108, MLOC_58115, MLOC_58140, MLOC_58230, MLOC_58280, MLOC_58322,
MLOC_58337, MLOC_58338, MLOC_58341, MLOC_58342, MLOC_58359, MLOC_58362, MLOC_58380, MLOC_58386, MLOC_58450, MLOC_58506, MLOC_58556, MLOC_5859, MLOC_58610, MLOC_58616, MLOC_58643, MLOC_58681, MLOC_58686, MLOC_58721, MLOC_5873, MLOC_58736, MLOC_5874, MLOC_58751, MLOC_58769, MLOC_58799, MLOC_58816,
MLOC_5883, MLOC_58840, MLOC_58862, MLOC_58863, MLOC_5891, MLOC_58931, MLOC_58940, MLOC_5898, MLOC_59028, MLOC_59044, MLOC_59232, MLOC_59233, MLOC_59269, MLOC_5928, MLOC_59304, MLOC_59330, MLOC_59382, MLOC_5943, MLOC_5946, MLOC_59501, MLOC_59531, MLOC_59532, MLOC_59570, MLOC_59608, MLOC_59638,
MLOC_59657, MLOC_59749, MLOC_59770, MLOC_59788, MLOC_59790, MLOC_59805, MLOC_59849, MLOC_59864, MLOC_59869, MLOC_59887, MLOC_59904, MLOC_59905, MLOC_59912, MLOC_59914, MLOC_60003, MLOC_60018, MLOC_6017, MLOC_60173, MLOC_60179, MLOC_60198, MLOC_60372, MLOC_6039, MLOC_60492, MLOC_60499, MLOC_60517,
MLOC_60529, MLOC_60533, MLOC_6060, MLOC_60639, MLOC_60656, MLOC_60739, MLOC_6076, MLOC_60827, MLOC_60842, MLOC_60872, MLOC_6092, MLOC_60931, MLOC_60955, MLOC_61012, MLOC_61019, MLOC_61071, MLOC_61177, MLOC_61197, MLOC_61207, MLOC_61224, MLOC_61272, MLOC_61355, MLOC_61357, MLOC_61361, MLOC_61437,
MLOC_61459, MLOC_61463, MLOC_61464, MLOC_61465, MLOC_61502, MLOC_6152, MLOC_61591, MLOC_61594, MLOC_61652, MLOC_6166, MLOC_61676, MLOC_61698, MLOC_6170, MLOC_61730, MLOC_61870, MLOC_61904, MLOC_61942, MLOC_61974, MLOC_62000, MLOC_62056, MLOC_62122, MLOC_62211, MLOC_62256, MLOC_62333, MLOC_62335,
MLOC_6237, MLOC_62371, MLOC_62389, MLOC_62397, MLOC_62429, MLOC_62482, MLOC_62598, MLOC_62605, MLOC_62630, MLOC_62652, MLOC_62710, MLOC_62810, MLOC_62839, MLOC_62861, MLOC_62885, MLOC_62907, MLOC_62922, MLOC_62983, MLOC_62985, MLOC_63006, MLOC_63087, MLOC_63123, MLOC_63156, MLOC_63257, MLOC_63296,
MLOC_63349, MLOC_6337, MLOC_63505, MLOC_63534, MLOC_63595, MLOC_63636, MLOC_63674, MLOC_63726, MLOC_63742, MLOC_63799, MLOC_63819, MLOC_63869, MLOC_63880, MLOC_639, MLOC_6407, MLOC_64084, MLOC_64146, MLOC_64166, MLOC_64229, MLOC_64335, MLOC_64344, MLOC_64370, MLOC_64377, MLOC_6439, MLOC_64512,
MLOC_64514, MLOC_64541, MLOC_64576, MLOC_64596, MLOC_64613, MLOC_64625, MLOC_6464, MLOC_64654, MLOC_64669, MLOC_64724, MLOC_64731, MLOC_6476, MLOC_64769, MLOC_64828, MLOC_64838, MLOC_64842, MLOC_64847, MLOC_6489, MLOC_64902, MLOC_64906, MLOC_65048, MLOC_65073, MLOC_65156, MLOC_65195, MLOC_65251,
MLOC_65272, MLOC_65297, MLOC_65317, MLOC_65319, MLOC_65333, MLOC_65358, MLOC_65394, MLOC_65405, MLOC_65509, MLOC_65576, MLOC_65636, MLOC_65663, MLOC_65684, MLOC_65693, MLOC_65696, MLOC_65709, MLOC_65731, MLOC_65812, MLOC_65843, MLOC_65881, MLOC_65928, MLOC_65947, MLOC_65989, MLOC_66000, MLOC_66071,
MLOC_66081, MLOC_66121, MLOC_66137, MLOC_66147, MLOC_66152, MLOC_66223, MLOC_66254, MLOC_66557, MLOC_66578, MLOC_66580, MLOC_66729, MLOC_6674, MLOC_66753, MLOC_6679, MLOC_6682, MLOC_66878, MLOC_66939, MLOC_67039, MLOC_67060, MLOC_67149, MLOC_67187, MLOC_6725, MLOC_67262, MLOC_67268, MLOC_67269,
MLOC_67342, MLOC_67445, MLOC_67446, MLOC_67489, MLOC_67513, MLOC_67533, MLOC_67573, MLOC_67588, MLOC_67607, MLOC_67626, MLOC_67627, MLOC_67670, MLOC_67715, MLOC_67756, MLOC_67763, MLOC_6777, MLOC_67799, MLOC_67842, MLOC_67856, MLOC_67890, MLOC_67987, MLOC_6803, MLOC_68062, MLOC_68104, MLOC_68121,
MLOC_68137, MLOC_68234, MLOC_68274, MLOC_68294, MLOC_68300, MLOC_68371, MLOC_68401, MLOC_68405, MLOC_68417, MLOC_68426, MLOC_6843, MLOC_68560, MLOC_68747, MLOC_68759, MLOC_68839, MLOC_6891, MLOC_68914, MLOC_68932, MLOC_68945, MLOC_6897, MLOC_68978, MLOC_69053, MLOC_69078, MLOC_69104, MLOC_69163,
MLOC_69175, MLOC_69238, MLOC_69244, MLOC_6926, MLOC_6928, MLOC_69284, MLOC_69344, MLOC_69360, MLOC_69391, MLOC_69401, MLOC_69427, MLOC_6943, MLOC_69441, MLOC_6947, MLOC_69492, MLOC_69575, MLOC_69617, MLOC_69645, MLOC_69653, MLOC_69663, MLOC_69715, MLOC_69727, MLOC_69748, MLOC_69812, MLOC_69831,
MLOC_69923, MLOC_70063, MLOC_70133, MLOC_70159, MLOC_70161, MLOC_70215, MLOC_70262, MLOC_70285, MLOC_70291, MLOC_7030, MLOC_70374, MLOC_70379, MLOC_7040, MLOC_70506, MLOC_7058, MLOC_70601, MLOC_70612, MLOC_70673, MLOC_70688, MLOC_70690, MLOC_70708, MLOC_7071, MLOC_70717, MLOC_70745, MLOC_70761,
MLOC_7084, MLOC_70902, MLOC_71008, MLOC_71086, MLOC_7110, MLOC_71114, MLOC_71135, MLOC_71219, MLOC_71252, MLOC_71318, MLOC_71372, MLOC_71386, MLOC_71395, MLOC_71517, MLOC_71556, MLOC_71559, MLOC_71642, MLOC_71688, MLOC_71727, MLOC_71748, MLOC_71784, MLOC_71794, MLOC_71818, MLOC_71890, MLOC_71910,
MLOC_72012, MLOC_72136, MLOC_72162, MLOC_72191, MLOC_72208, MLOC_72249, MLOC_72278, MLOC_72306, MLOC_72308, MLOC_72332, MLOC_72357, MLOC_72365, MLOC_72428, MLOC_72452, MLOC_72476, MLOC_72578, MLOC_72581, MLOC_72613, MLOC_72623, MLOC_72846, MLOC_72996, MLOC_73036, MLOC_73145, MLOC_73163, MLOC_73188,
MLOC_73197, MLOC_73223, MLOC_73232, MLOC_73241, MLOC_73368, MLOC_73394, MLOC_73402, MLOC_73415, MLOC_73489, MLOC_73507, MLOC_73536, MLOC_73619, MLOC_7365, MLOC_73678, MLOC_73689, MLOC_73768, MLOC_73816, MLOC_73859, MLOC_73860, MLOC_73868, MLOC_73984, MLOC_74006, MLOC_7408, MLOC_74122, MLOC_74167,
MLOC_7423, MLOC_7424, MLOC_74337, MLOC_74353, MLOC_74367, MLOC_74417, MLOC_74448, MLOC_74461, MLOC_74495, MLOC_74528, MLOC_74570, MLOC_74662, MLOC_74684, MLOC_74699, MLOC_74702, MLOC_74705, MLOC_74711, MLOC_74717, MLOC_74780, MLOC_74785, MLOC_74801, MLOC_74840, MLOC_74857, MLOC_74910, MLOC_74955,
MLOC_74973, MLOC_74974, MLOC_75001, MLOC_75055, MLOC_75073, MLOC_75124, MLOC_75141, MLOC_75143, MLOC_7516, MLOC_75175, MLOC_75184, MLOC_7520, MLOC_75211, MLOC_7530, MLOC_75364, MLOC_75367, MLOC_75447, MLOC_75469, MLOC_75523, MLOC_75620, MLOC_75625, MLOC_75658, MLOC_7568, MLOC_75720, MLOC_7576,
MLOC_75864, MLOC_75868, MLOC_75925, MLOC_75928, MLOC_7601, MLOC_76035, MLOC_76038, MLOC_76041, MLOC_7607, MLOC_76100, MLOC_76229, MLOC_76259, MLOC_7632, MLOC_76378, MLOC_76419, MLOC_76536, MLOC_76550, MLOC_76564, MLOC_7661, MLOC_76672, MLOC_76696, MLOC_76729, MLOC_76778, MLOC_76794, MLOC_76797,
MLOC_7698, MLOC_77036, MLOC_77061, MLOC_77090, MLOC_77208, MLOC_77253, MLOC_77291, MLOC_77313, MLOC_7745, MLOC_77483, MLOC_77499, MLOC_77547, MLOC_77553, MLOC_77591, MLOC_77694, MLOC_77700, MLOC_7773, MLOC_77746, MLOC_77763, MLOC_7785, MLOC_77855, MLOC_77886, MLOC_77958, MLOC_78015, MLOC_78026,
MLOC_78051, MLOC_78052, MLOC_78134, MLOC_78154, MLOC_78209, MLOC_78241, MLOC_78332, MLOC_78345, MLOC_78390, MLOC_78394, MLOC_7840, MLOC_7841, MLOC_78457, MLOC_78515, MLOC_78591, MLOC_78625, MLOC_78661, MLOC_78676, MLOC_78707, MLOC_78804, MLOC_7882, MLOC_79089, MLOC_79160, MLOC_79239, MLOC_7930,
MLOC_7931, MLOC_79411, MLOC_79416, MLOC_7943, MLOC_79473, MLOC_79574, MLOC_79577, MLOC_79656, MLOC_79741, MLOC_79921, MLOC_79952, MLOC_79992, MLOC_80065, MLOC_80105, MLOC_80137, MLOC_80153, MLOC_80162, MLOC_80177, MLOC_80210, MLOC_80395, MLOC_80402, MLOC_80432, MLOC_80571, MLOC_80634, MLOC_80821,
MLOC_80830, MLOC_80857, MLOC_80912, MLOC_8093, MLOC_80984, MLOC_80997, MLOC_8100, MLOC_81021, MLOC_81120, MLOC_81154, MLOC_81382, MLOC_81444, MLOC_8150, MLOC_81592, MLOC_81645, MLOC_81728, MLOC_81751, MLOC_81801, MLOC_81833, MLOC_81843, MLOC_81889, MLOC_81956, MLOC_81960, MLOC_81961, MLOC_82053,
MLOC_8229, MLOC_8258, MLOC_8340, MLOC_8353, MLOC_841, MLOC_8436, MLOC_8469, MLOC_8485, MLOC_8793, MLOC_887, MLOC_8971, MLOC_9038, MLOC_9039, MLOC_9122, MLOC_9153, MLOC_9183, MLOC_923, MLOC_95, MLOC_9768, MLOC_9778, MLOC_9787, MLOC_9815, MLOC_9850, MLOC_9864, MLOC_9889,
MLOC_9998
